One subsystem of AGORA2 Lactobacillus equicursoris 66c, a genome-scale metabolic model of Lactobacillus equicursoris 66c, version 2.01: 38 reactions and 27 genes.
Reactions are grouped by the subsystem they have in other AGORA2 strains.

- AMP + ATP <=> 2 ADP in the cytoplasm. Adenylate Kinase (EC 2.7.4.3), encoded by BN146_RS06040 or BN146_RS04935.
- AMP + triphosphate(5-) <=> ADP + Diphosphate in the cytoplasm. adenylate kinase (Inorganic triphosphate) (EC 2.7.4.3), encoded by BN146_RS04935 or BN146_RS06040.
- ATP => 3,5-cyclic AMP(1-) + Diphosphate in the cytoplasm. Adenylate Cyclase (EC 4.6.1.1), encoded by BN146_RS00365 or BN146_RS00365.
- ADPribose + Water => AMP + 2 proton + alpha-D-Ribose 5-phosphate in the cytoplasm. ADPribose Diphosphatase (EC 3.6.1.13), encoded by BN146_RS06130 or BN146_RS05025 or BN146_RS09365 or BN146_RS03330.
- Water + adenosine 3,5-bismonophosphate(4-) => AMP + hydrogenphosphate in the cytoplasm. 3, 5-Bisphosphate Nucleotidase (EC 3.1.3.7, 3.1.3.97), no gene assigned.
- ATP + Cytidine => ADP + CMP + proton in the cytoplasm. ATPcytidine 5-Phosphotransferase (EC 2.7.1.213, 2.7.1.48), encoded by BN146_RS05395 or BN146_RS06495 or BN146_RS06500 or BN146_RS05390.
- Cytidine + GTP => CMP + GDP + proton in the cytoplasm. cytidine kinase (GTP) (EC 2.7.1.213, 2.7.1.48), encoded by BN146_RS05390 or BN146_RS05395 or BN146_RS06495 or BN146_RS06500.
- Cytidine + ITP(3-) => CMP + proton + IDP(3-) in the cytoplasm. ITPcytidine 5-phosphotransferase (EC 2.7.4.14), encoded by BN146_RS04300.
- ATP + CMP <=> ADP + CDP in the cytoplasm. Cytidylate Kinase (CMP) (EC 2.7.4.14, 2.7.4.25), encoded by BN146_RS04300.
- ATP + CDP <=> ADP + CTP in the cytoplasm. Nucleoside-Diphosphate Kinase (ATP:CDP) (EC 2.7.4.6), no gene assigned.
- CTP + Reduced thioredoxin => dCTP + Water + Oxidized thioredoxin in the cytoplasm. ribonucleoside-triphosphate reductase (CTP) (EC 1.17.4.2), encoded by BN146_RS02325.
- ATP + dCMP <=> ADP + dCDP in the cytoplasm. Cytidylate Kinase (dCMP) (EC 2.7.4.13, 2.7.4.14, 2.7.4.25), encoded by BN146_RS04300.
- 2-deoxyadenosine + Water + proton => Deoxyinosine + Ammonium in the cytoplasm. Deoxyadenosine Deaminase (EC 3.5.4.4), encoded by BN146_RS07545.
- ATP + 2-deoxyadenosine => ADP + dAMP(2-) + proton in the cytoplasm. Deoxyadenosine Kinase (EC 2.7.1.145, 2.7.1.74, 2.7.1.76), encoded by (BN146_RS00980 or BN146_RS00985) and (BN146_RS00985 or BN146_RS00980).
- ATP + dAMP(2-) <=> ADP + dADP in the cytoplasm. ATP:AMP Phosphotransferase Ec:2.7.4.11, encoded by BN146_RS06040 or BN146_RS04935.
- dATP + GMP <=> dADP + GDP in the cytoplasm. guanylate kinase (GMPdATP) (EC 2.7.4.8), encoded by BN146_RS07310.
- ATP + Deoxyuridine => ADP + dUMP + proton in the cytoplasm. Deoxyuridine Kinase (ATP:Deoxyuridine) (EC 2.7.1.145, 2.7.1.21), encoded by BN146_RS09620.
- dUMP + 5,10-Methylenetetrahydrofolate => 7,8-Dihydrofolate + dTMP in the cytoplasm. Thymidylate Synthase (EC 2.1.1.45), encoded by BN146_RS09170.
- ATP + dTMP => ADP + dTDP in the cytoplasm. DTMP Kinase (EC 2.7.4.12, 2.7.4.13, 2.7.4.9), encoded by BN146_RS00075.
- ATP + dTDP <=> ADP + dTTP in the cytoplasm. Nucleoside-Diphosphate Kinase (ATP:dTDP) (EC 2.7.4.6), no gene assigned.
- ATP + L-glutamine + Water + Xanthosine 5-phosphate => AMP + L-glutamate + GMP + 2 proton + Diphosphate in the cytoplasm. GMP Synthase (EC 6.3.5.2), no gene assigned.
- ATP + GMP <=> ADP + GDP in the cytoplasm. Guanylate Kinase (GMP:ATP) (EC 2.7.4.8), encoded by BN146_RS07310.
- GMP + 2 proton + Nicotinamide adenine dinucleotide phosphate - reduced => IMP + Nicotinamide adenine dinucleotide phosphate + Ammonium in the cytoplasm. GMP Reductase (EC 1.7.1.7), encoded by BN146_RS01960.
- L-aspartate + GTP + IMP => N6-(1,2-Dicarboxyethyl)-AMP + GDP + 2 proton + hydrogenphosphate in the cytoplasm. Adenylosuccinate Synthase (EC 6.3.4.4), encoded by BN146_RS01965.
- Guanosine + Water => Guanine + D-ribose in the cytoplasm. Guanosine ribohydrolase (EC 3.2.2.1), encoded by BN146_RS06565 or BN146_RS02595 or BN146_RS05460.
- Water + Inosine => Hypoxanthine + D-ribose in the cytoplasm. Inosine hydrolase (EC 3.2.2.8), encoded by BN146_RS05460 or BN146_RS02595 or BN146_RS06565.
- ATP + GDP <=> ADP + GTP in the cytoplasm. Nucleoside-Diphosphate Kinase (ATP:GDP) (EC 2.7.4.6), no gene assigned.
- ATP + UDP <=> ADP + UTP in the cytoplasm. Nucleoside-Diphosphate Kinase (ATP:UDP) (EC 2.7.4.6), no gene assigned.
- ATP + Ammonium + UTP => ADP + CTP + 2 proton + hydrogenphosphate in the cytoplasm. CTP Synthase (NH3) (EC 6.3.4.2), encoded by BN146_RS05765 or BN146_RS04660.
- Cytidine + UTP => CMP + proton + UDP in the cytoplasm. UTPcytidine 5-phosphotransferase (EC 2.7.1.48), encoded by BN146_RS05390 or BN146_RS06495 or BN146_RS05395 or BN146_RS06500.
- Reduced thioredoxin + UTP => dUTP + Water + Oxidized thioredoxin in the cytoplasm. ribonucleoside-triphosphate reductase (UTP) (EC 1.17.4.2), encoded by BN146_RS02325.
- ATP + Reduced thioredoxin => dATP + Water + Oxidized thioredoxin in the cytoplasm. ribonucleoside-triphosphate reductase (ATP) (EC 1.17.4.2), encoded by BN146_RS02325.
- GTP + Reduced thioredoxin => dGTP + Water + Oxidized thioredoxin in the cytoplasm. ribonucleoside-triphosphate reductase (GTP) (EC 1.17.4.2), encoded by BN146_RS02325.
- ATP + Thymidine => ADP + dTMP + proton in the cytoplasm. Thymidine Kinase (ATP:Thymidine) (EC 2.7.1.145, 2.7.1.21), encoded by BN146_RS09620.
- ATP + UMP <=> ADP + UDP in the cytoplasm. UMP Kinase (EC 2.7.4.14, 2.7.4.22, 2.7.4.4), no gene assigned.
- Water + xanthosine => D-ribose + Xanthine in the cytoplasm. Xanthosine hydrolase (EC 3.2.2.8), encoded by BN146_RS05460 or BN146_RS02595 or BN146_RS06565.
- ATP + Deoxyguanosine => ADP + dGMP + proton in the cytoplasm. ATP:Deoxyguanosine 5-Phosphotransferase (EC 2.7.1.113), encoded by (BN146_RS00980 or BN146_RS00985) and (BN146_RS00980 or BN146_RS00985).
- ATP + dGMP <=> ADP + dGDP in the cytoplasm. Deoxyguanylate Kinase (dGMP:ATP) (EC 2.7.4.12, 2.7.4.13, 2.7.4.8), encoded by BN146_RS07310.

Genes: BN146_RS06040, BN146_RS04935, BN146_RS00365, BN146_RS06130, BN146_RS05025, BN146_RS09365, BN146_RS03330, BN146_RS01965, BN146_RS05765, BN146_RS04660, BN146_RS05395, BN146_RS06495, BN146_RS06500, BN146_RS05390, BN146_RS04300, BN146_RS07545, BN146_RS00980, BN146_RS00985, BN146_RS07310, BN146_RS00075, BN146_RS09620, BN146_RS01960, BN146_RS06565, BN146_RS02595, BN146_RS05460, BN146_RS02325, BN146_RS09170

Subsystem: Nucleotide interconversion